Wighteone and luteone biosynthesis

Organism: Oryza glumaepatula
Source: Plant Reactome R-OGU-1119472; GO: flavonoid phytoalexin biosynthetic process (GO:0009716)

Inferred computationally, by protein orthology, from the curated rice pathway; names of forms and residue numbers follow that pathway's proteins.

Parent pathway: Secondary metabolism

Steps, following the curated links (steps without a link are placed after those that make their inputs):

Step 1. genistein+dimethylallyl-PP->lupiwighteone+diphosphate
Inputs: genistein + DMAPP
Outputs: lupiwighteone + PPi
Compartment: cytosol
Where:
  DMAPP = prenyl diphosphate
Next: step 2, step 3

Step 2. genistein+dimethylallyl-PP->isowighteone+diphosphate
Inputs: genistein + DMAPP
Outputs: isowighteone + PPi
Compartment: cytosol
Next: step 3

Step 3. genistein+dimethylallyl-PP->wighteone+diphosphate
Inputs: genistein + DMAPP
Outputs: wighteone + PPi
Compartment: cytosol

Step 4. 2'-hydroxygenistein+dimethylallyl-PP->luteone+diphosphate
Inputs: 2'-hydroxygenistein + DMAPP
Outputs: luteone + PPi
Compartment: cytosol

Step 5. 2'-hydroxygenistein+dimethylallyl-PP->phaseoluteone+diphosphate
Inputs: 2'-hydroxygenistein + DMAPP
Outputs: phaseoluteone + PPi
Compartment: cytosol